Polypeptide chain elongation in Saccharopolyspora gloriosae

Class: Protein biosynthesis. Proteins placed by automatic annotation (unreviewed entries).

Other members. Genes: efp (BJ969_001548, A0A840N913)
